XMP biosynthesis via de novo pathway in Oceanithermus profundus DSM 14977

Class: Purine metabolism. Proteins placed by automatic annotation (unreviewed entries).

Sub-pathway: XMP from IMP
Step 1 of 1: IMP dehydrogenase (EC 1.1.1.205). Genes: guaB (Ocepr_0448, E4U634)
  IMP + NAD(+) + H2O = XMP + NADH + H(+) [RHEA:11708]
